Organism: Sulfobacillus acidophilus DSM 10332. Proteins placed by automatic annotation (unreviewed entries).

Sub-pathway: chorismate from D-erythrose 4-phosphate and phosphoenolpyruvate
Step 3 of 7: 3-dehydroquinate dehydratase (EC 4.2.1.10). Genes: aroQ (Sulac_1601, G8TYD4)
  3-dehydroquinate = 3-dehydroshikimate + H2O [RHEA:21096]
Step 5 of 7: shikimate kinase (EC 2.7.1.71). Genes: aroK (Sulac_1598, G8TYD1)
  shikimate + ATP = 3-phosphoshikimate + ADP + H(+) [RHEA:13121]
Step 6 of 7: 3-phosphoshikimate 1-carboxyvinyltransferase (EC 2.5.1.19). Genes: aroA (Sulac_2483, G8TW18)
  3-phosphoshikimate + phosphoenolpyruvate = 5-O-(1-carboxyvinyl)-3-phosphoshikimate + phosphate [RHEA:21256]
Step 7 of 7: chorismate synthase (EC 4.2.3.5). Genes: aroC (Sulac_1597, G8TYD0)
  5-O-(1-carboxyvinyl)-3-phosphoshikimate = chorismate + phosphate [RHEA:21020]

Pathway: chorismate biosynthesis (metabolic intermediate biosynthesis) in Sulfobacillus acidophilus DSM 10332.
